Organism: Arcticibacter svalbardensis MN12-7. Proteins placed by automatic annotation (unreviewed entries).

Sub-pathway: CDP-diacylglycerol from sn-glycerol 3-phosphate
Step 3 of 3: phosphatidate cytidylyltransferase (EC 2.7.7.41). Genes: ADIARSV_0923 (R9GWJ7)
  a 1,2-diacyl-sn-glycero-3-phosphate + CTP + H(+) = a CDP-1,2-diacyl-sn-glycerol + diphosphate [RHEA:16229]

Pathway: CDP-diacylglycerol biosynthesis (phospholipid metabolism) in Arcticibacter svalbardensis MN12-7.
